Cellular respiration > oxidative phosphorylation > ATP synthase complex > membrane MF0 subcomplex > subunit b
Aquilegia oxysepala, MapMan bin assignment (PLAZA 5.0)

Identifier: 2.4.6.1.2
Parent bin: Cellular respiration > oxidative phosphorylation > ATP synthase complex > membrane MF0 subcomplex

Genes assigned to this bin (3):
- Aqoxy23s008
- Aqoxy12s024
- Aqoxy1G02967
